Glycerophospholipid metabolism in Mobilibacterium timonense Marseille P3194
Subsystem of EMBL GEMs Mobilibacterium timonense Marseille P3194, a genome-scale metabolic model of Mobilibacterium timonense Marseille P3194. It holds 104 reactions and 9 genes.
The model file names no subsystems; reactions are grouped by the subsystem or pathway that their identifiers have in BiGG, VMH, KEGG or MetaCyc, so a group may be only a fragment of its pathway.

1. Acyl-(acyl carrier protein):phosphate acyltransferase (C12:0)
   Dodecanoyl-ACP (n-C12:0ACP) + H+ + Phosphate -> Acyl carrier protein + Dodecanoly-phosphate (n-C12:0)  (cytosol)
   Genes: WP_077390676.1

2. Acyl-phosphate:glycerol-3-phosphate acyltransferase (C12:0)
   Dodecanoly-phosphate (n-C12:0) + Glycerol 3-phosphate -> 1-dodecanoyl-sn-glycerol 3-phosphate + H+ + Phosphate  (cytosol)

3. 1-tetradecanoyl-sn-glycerol 3-phosphate O-acyltransferase (n-C12:0), EC 2.3.1.51
   1-dodecanoyl-sn-glycerol 3-phosphate + Dodecanoyl-ACP (n-C12:0ACP) -> Acyl carrier protein + 1,2-didodecanoyl-sn-glycerol 3-phosphate  (cytosol)
   Genes: WP_077391632.1

4. CDP-diacylglycerol synthetase (n-C12:0), EC 2.7.7.41
   CTP + H+ + 1,2-didodecanoyl-sn-glycerol 3-phosphate -> CDP-1,2-didodecanoylglycerol + Diphosphate  (cytosol)
   Genes: WP_077390990.1 or WP_077391000.1

5. Phosphatidylglycerol synthase (n-C12:0), EC 2.7.8.5
   CDP-1,2-didodecanoylglycerol + Glycerol 3-phosphate -> CMP + H+ + Phosphatidylglycerophosphate (didodecanoyl, n-C12:0)  (cytosol)
   Genes: WP_077390855.1

6. Phosphatidylglycerol phosphate phosphatase (n-C14:0), EC 3.1.3.27
   H2O + Phosphatidylglycerophosphate (didodecanoyl, n-C12:0) -> Phosphatidylglycerol (didodecanoyl, n-C12:0) + Phosphate  (cytosol)

7. Phosphatidate phosphatase (n-C12:0)
   H2O + 1,2-didodecanoyl-sn-glycerol 3-phosphate -> 1,2-Diacyl-sn-glycerol (didodecanoyl, n-C12:0) + Phosphate  (cytosol)

8. Diacylglycerol kinase (n-C12:0)
   1,2-Diacyl-sn-glycerol (didodecanoyl, n-C12:0) + ATP -> ADP + H+ + 1,2-didodecanoyl-sn-glycerol 3-phosphate  (cytosol)
   Genes: WP_077389704.1

9. Acyl-(acyl carrier protein):phosphate acyltransferase (C14:0)
   H+ + Myristoyl-ACP (n-C14:0ACP) + Phosphate -> Acyl carrier protein + Tetradecanoyl-phosphate (n-C14:0)  (cytosol)
   Genes: WP_077390676.1

10. Acyl-phosphate:glycerol-3-phosphate acyltransferase (C14:0)
   Glycerol 3-phosphate + Tetradecanoyl-phosphate (n-C14:0) -> 1-tetradecanoyl-sn-glycerol 3-phosphate + H+ + Phosphate  (cytosol)

11. 1-tetradecanoyl-sn-glycerol 3-phosphate O-acyltransferase (n-C14:0), EC 2.3.1.51
   1-tetradecanoyl-sn-glycerol 3-phosphate + Myristoyl-ACP (n-C14:0ACP) -> Acyl carrier protein + 1,2-ditetradecanoyl-sn-glycerol 3-phosphate  (cytosol)
   Genes: WP_077391632.1

12. CDP-diacylglycerol synthetase (n-C14:0), EC 2.7.7.41
   CTP + H+ + 1,2-ditetradecanoyl-sn-glycerol 3-phosphate -> CDP-1,2-ditetradecanoylglycerol + Diphosphate  (cytosol)
   Genes: WP_077390990.1 or WP_077391000.1

13. Phosphatidylglycerol synthase (n-C14:0)
   CDP-1,2-ditetradecanoylglycerol + Glycerol 3-phosphate -> CMP + H+ + Phosphatidylglycerophosphate (ditetradecanoyl, n-C14:0)  (cytosol)
   Genes: WP_077390855.1

14. Phosphatidylglycerol phosphate phosphatase (n-C14:0)
   H2O + Phosphatidylglycerophosphate (ditetradecanoyl, n-C14:0) -> Phosphatidylglycerol (ditetradecanoyl, n-C14:0) + Phosphate  (cytosol)

15. Phosphatidate phosphatase (n-C14:0)
   H2O + 1,2-ditetradecanoyl-sn-glycerol 3-phosphate -> 1,2-Diacyl-sn-glycerol (ditetradecanoyl, n-C14:0) + Phosphate  (cytosol)

16. Diacylglycerol kinase (n-C14:0)
   1,2-Diacyl-sn-glycerol (ditetradecanoyl, n-C14:0) + ATP -> ADP + H+ + 1,2-ditetradecanoyl-sn-glycerol 3-phosphate  (cytosol)
   Genes: WP_077389704.1

17. Acyl-(acyl carrier protein):phosphate acyltransferase (C14:1)
   H+ + Phosphate + Cis-tetradec-7-enoyl-[acyl-carrier protein] (n-C14:1) -> Acyl carrier protein + Tetradecanoyl-phosphate (n-C14:1)  (cytosol)
   Genes: WP_077390676.1

18. Acyl-phosphate:glycerol-3-phosphate acyltransferase (C14:1)
   Glycerol 3-phosphate + Tetradecanoyl-phosphate (n-C14:1) -> 1-tetradec-7-enoyl-sn-glycerol 3-phosphate + H+ + Phosphate  (cytosol)

19. 1-tetradec-7-enoyl-sn-glycerol 3-phosphate O-acyltransferase (n-C14:1), EC 2.3.1.51
   1-tetradec-7-enoyl-sn-glycerol 3-phosphate + Cis-tetradec-7-enoyl-[acyl-carrier protein] (n-C14:1) -> Acyl carrier protein + 1,2-ditetradec-7-enoyl-sn-glycerol 3-phosphate  (cytosol)

20. CDP-diacylglycerol synthetase (n-C14:1), EC 2.7.7.41
   CTP + H+ + 1,2-ditetradec-7-enoyl-sn-glycerol 3-phosphate -> CDP-1,2-ditetradec-7-enoylglycerol + Diphosphate  (cytosol)
   Genes: WP_077391000.1

21. CDP-Diacylglycerol pyrophostatase (n-C14:1), EC 3.6.1.26
   CDP-1,2-ditetradec-7-enoylglycerol + H2O -> CMP + 2 H+ + 1,2-ditetradec-7-enoyl-sn-glycerol 3-phosphate  (cytosol)

22. Phosphatidate phosphatase (n-C14:1)
   H2O + 1,2-ditetradec-7-enoyl-sn-glycerol 3-phosphate -> 1,2-Diacyl-sn-glycerol (ditetradec-7-enoyl, n-C14:1) + Phosphate  (cytosol)

23. Diacylglycerol kinase (n-C14:1)
   1,2-Diacyl-sn-glycerol (ditetradec-7-enoyl, n-C14:1) + ATP -> ADP + H+ + 1,2-ditetradec-7-enoyl-sn-glycerol 3-phosphate  (cytosol)
   Genes: WP_077389704.1

24. Acyl-(acyl carrier protein):phosphate acyltransferase (C16:0)
   H+ + Palmitoyl-ACP (n-C16:0ACP) + Phosphate -> Acyl carrier protein + Hexadecanoyl-phosphate (n-C16:0)  (cytosol)
   Genes: WP_077390676.1

25. Acyl-phosphate:glycerol-3-phosphate acyltransferase (C16:0)
   Glycerol 3-phosphate + Hexadecanoyl-phosphate (n-C16:0) -> 1-hexadecanoyl-sn-glycerol 3-phosphate + H+ + Phosphate  (cytosol)

26. 1-hexadecanoyl-sn-glycerol 3-phosphate O-acyltransferase (n-C16:0), EC 2.3.1.51
   1-hexadecanoyl-sn-glycerol 3-phosphate + Palmitoyl-ACP (n-C16:0ACP) -> Acyl carrier protein + 1,2-dihexadecanoyl-sn-glycerol 3-phosphate  (cytosol)
   Genes: WP_077391632.1

27. CDP-diacylglycerol synthetase (n-C16:0), EC 2.7.7.41
   CTP + H+ + 1,2-dihexadecanoyl-sn-glycerol 3-phosphate -> CDP-1,2-dihexadecanoylglycerol + Diphosphate  (cytosol)
   Genes: WP_077390990.1 or WP_077391000.1

28. Phosphatidylglycerol synthase (n-C16:0), EC 2.7.8.5
   CDP-1,2-dihexadecanoylglycerol + Glycerol 3-phosphate -> CMP + H+ + Phosphatidylglycerophosphate (dihexadecanoyl, n-C16:0)  (cytosol)
   Genes: WP_077390855.1

29. Phosphatidylglycerol phosphate phosphatase (n-C16:0), EC 3.1.3.27
   H2O + Phosphatidylglycerophosphate (dihexadecanoyl, n-C16:0) -> Phosphatidylglycerol (dihexadecanoyl, n-C16:0) + Phosphate  (cytosol)

30. Acyl-(acyl carrier protein):phosphate acyltransferase (C16:1)
   H+ + Cis-hexadec-9-enoyl-[acyl-carrier protein] (n-C16:1) + Phosphate -> Acyl carrier protein + Hexadecanoyl-phosphate (n-C16:1)  (cytosol)
   Genes: WP_077390676.1

31. Acyl-phosphate:glycerol-3-phosphate acyltransferase (C16:1)
   Glycerol 3-phosphate + Hexadecanoyl-phosphate (n-C16:1) -> 1-hexadec-9-enoyl-sn-glycerol 3-phosphate + H+ + Phosphate  (cytosol)

32. 1-hexadec-7-enoyl-sn-glycerol 3-phosphate O-acyltransferase (n-C16:1), EC 2.3.1.51
   1-hexadec-9-enoyl-sn-glycerol 3-phosphate + Cis-hexadec-9-enoyl-[acyl-carrier protein] (n-C16:1) -> Acyl carrier protein + 1,2-dihexadec-9-enoyl-sn-glycerol 3-phosphate  (cytosol)
   Genes: WP_077391632.1

33. CDP-diacylglycerol synthetase (n-C16:1), EC 2.7.7.41
   CTP + H+ + 1,2-dihexadec-9-enoyl-sn-glycerol 3-phosphate -> CDP-1,2-dihexadec-9-enoylglycerol + Diphosphate  (cytosol)
   Genes: WP_077390990.1 or WP_077391000.1

34. Phosphatidylglycerol synthase (n-C16:1), EC 2.7.8.5
   CDP-1,2-dihexadec-9-enoylglycerol + Glycerol 3-phosphate -> CMP + H+ + Phosphatidylglycerophosphate (dihexadec-9-enoyl, n-C16:1)  (cytosol)
   Genes: WP_077390855.1

35. Phosphatidylglycerol phosphate phosphatase (n-C16:1), EC 3.1.3.27
   H2O + Phosphatidylglycerophosphate (dihexadec-9-enoyl, n-C16:1) -> Phosphatidylglycerol (dihexadec-9-enoyl, n-C16:1) + Phosphate  (cytosol)

36. Acyl-(acyl carrier protein):phosphate acyltransferase (C18:0)
   H+ + Octadecanoyl-ACP (n-C18:0ACP) + Phosphate -> Acyl carrier protein + Octadecanoyl-phosphate (n-C18:0)  (cytosol)
   Genes: WP_077390676.1

37. Acyl-phosphate:glycerol-3-phosphate acyltransferase (C18:0)
   Glycerol 3-phosphate + Octadecanoyl-phosphate (n-C18:0) -> 1-octadecanoyl-sn-glycerol 3-phosphate + H+ + Phosphate  (cytosol)

38. 1-octadecanoyl-sn-glycerol 3-phosphate O-acyltransferase (n-C18:0), EC 2.3.1.51
   1-octadecanoyl-sn-glycerol 3-phosphate + Octadecanoyl-ACP (n-C18:0ACP) -> Acyl carrier protein + 1,2-dioctadecanoyl-sn-glycerol 3-phosphate  (cytosol)
   Genes: WP_077391632.1

39. CDP-diacylglycerol synthetase (n-C18:0), EC 2.7.7.41
   CTP + H+ + 1,2-dioctadecanoyl-sn-glycerol 3-phosphate -> CDP-1,2-dioctadecanoylglycerol + Diphosphate  (cytosol)
   Genes: WP_077390990.1 or WP_077391000.1

40. Phosphatidylglycerol synthase (n-C18:0), EC 2.7.8.5
   CDP-1,2-dioctadecanoylglycerol + Glycerol 3-phosphate -> CMP + H+ + Phosphatidylglycerophosphate (dioctadecanoyl, n-C18:0)  (cytosol)
   Genes: WP_077390855.1

41. Phosphatidylglycerol phosphate phosphatase (n-C18:0), EC 3.1.3.27
   H2O + Phosphatidylglycerophosphate (dioctadecanoyl, n-C18:0) -> Phosphatidylglycerol (dioctadecanoyl, n-C18:0) + Phosphate  (cytosol)

42. Acyl-(acyl carrier protein):phosphate acyltransferase (C18:1)
   H+ + Cis-octadec-11-enoyl-[acyl-carrier protein] (n-C18:1) + Phosphate -> Acyl carrier protein + Octadecanoyl-phosphate (n-C18:1)  (cytosol)
   Genes: WP_077390676.1

43. Acyl-phosphate:glycerol-3-phosphate acyltransferase (C18:1)
   Glycerol 3-phosphate + Octadecanoyl-phosphate (n-C18:1) -> 1-octadec-11-enoyl-sn-glycerol 3-phosphate + H+ + Phosphate  (cytosol)

44. 1-octadec-7-enoyl-sn-glycerol 3-phosphate O-acyltransferase (n-C18:1), EC 2.3.1.51
   1-octadec-11-enoyl-sn-glycerol 3-phosphate + Cis-octadec-11-enoyl-[acyl-carrier protein] (n-C18:1) -> Acyl carrier protein + 1,2-dioctadec-11-enoyl-sn-glycerol 3-phosphate  (cytosol)
   Genes: WP_077391632.1

45. CDP-diacylglycerol synthetase (n-C18:1), EC 2.7.7.41
   CTP + H+ + 1,2-dioctadec-11-enoyl-sn-glycerol 3-phosphate -> CDP-1,2-dioctadec-11-enoylglycerol + Diphosphate  (cytosol)
   Genes: WP_077390990.1 or WP_077391000.1

46. Phosphatidylglycerol synthase (n-C18:1), EC 2.7.8.5
   CDP-1,2-dioctadec-11-enoylglycerol + Glycerol 3-phosphate -> CMP + H+ + Phosphatidylglycerophosphate (dioctadec-11-enoyl, n-C18:1)  (cytosol)
   Genes: WP_077390855.1

47. Phosphatidylglycerol phosphate phosphatase (n-C18:1), EC 3.1.3.27
   H2O + Phosphatidylglycerophosphate (dioctadec-11-enoyl, n-C18:1) -> Phosphatidylglycerol (dioctadec-11-enoyl, n-C18:1) + Phosphate  (cytosol)

48. Phosphatidate phosphatase (n-C18:1)
   H2O + 1,2-dioctadec-11-enoyl-sn-glycerol 3-phosphate -> 1,2-Diacyl-sn-glycerol (dioctadec-11-enoyl, n-C18:1) + Phosphate  (cytosol)

49. Diacylglycerol kinase (n-C18:1)
   1,2-Diacyl-sn-glycerol (dioctadec-11-enoyl, n-C18:1) + ATP -> ADP + H+ + 1,2-dioctadec-11-enoyl-sn-glycerol 3-phosphate  (cytosol)
   Genes: WP_077389704.1

50. Lysophospholipase L2 (2-acylglycerophosphotidate, n-C12:0), EC 3.1.1.5
   2-dodecanoyl-sn-glycerol 3-phosphate + H2O -> Dodecanoate (n-C12:0) + Glycerol 3-phosphate + 2 H+  (cytosol)
   Genes: WP_077390765.1

51. 2-acyl-glycerophospho-ethanolamine acyltransferase (n-C12:0)
   2-Acyl-sn-glycero-3-phosphoethanolamine (n-C12:0) + ATP + Dodecanoate (n-C12:0) -> AMP + Phosphatidylethanolamine (didodecanoyl, n-C12:0) + Diphosphate  (cytosol)

52. Glycerol-3-phosphate acyltransferase (C12:0), EC 2.3.1.15
   Dodecanoyl-ACP (n-C12:0ACP) + Glycerol 3-phosphate -> 1-dodecanoyl-sn-glycerol 3-phosphate + Acyl carrier protein  (cytosol)
   Genes: WP_077390676.1

53. Glycerol-3-phosphate acyltransferase (C14:0), EC 2.3.1.15
   Glycerol 3-phosphate + Myristoyl-ACP (n-C14:0ACP) -> 1-tetradecanoyl-sn-glycerol 3-phosphate + Acyl carrier protein  (cytosol)
   Genes: WP_077390676.1

54. Glycerol-3-phosphate acyltransferase (C16:0), EC 2.3.1.15
   Glycerol 3-phosphate + Palmitoyl-ACP (n-C16:0ACP) -> 1-hexadecanoyl-sn-glycerol 3-phosphate + Acyl carrier protein  (cytosol)
   Genes: WP_077390676.1

55. Glycerol-3-phosphate acyltransferase (C16:1), EC 2.3.1.15
   Glycerol 3-phosphate + Cis-hexadec-9-enoyl-[acyl-carrier protein] (n-C16:1) -> 1-hexadec-9-enoyl-sn-glycerol 3-phosphate + Acyl carrier protein  (cytosol)
   Genes: WP_077390676.1

56. Glycerol-3-phosphate acyltransferase (C18:0), EC 2.3.1.15
   Glycerol 3-phosphate + Octadecanoyl-ACP (n-C18:0ACP) -> 1-octadecanoyl-sn-glycerol 3-phosphate + Acyl carrier protein  (cytosol)
   Genes: WP_077390676.1

57. Glycerol-3-phosphate acyltransferase (C18:1), EC 2.3.1.15
   Glycerol 3-phosphate + Cis-octadec-11-enoyl-[acyl-carrier protein] (n-C18:1) -> 1-octadec-11-enoyl-sn-glycerol 3-phosphate + Acyl carrier protein  (cytosol)
   Genes: WP_077390676.1

58. Glycerol-3-phosphate dehydrogenase (NAD), EC 1.1.1.94
   Glycerol 3-phosphate + NAD+ <-> Dihydroxyacetone phosphate + H+ + NADH  (cytosol)
   Genes: WP_077390681.1 or WP_077390955.1

59. Lysophospholipase L2 (2-acylglycerophosphotidate, n-C14:0), EC 3.1.1.5
   2-tetradecanoyl-sn-glycerol 3-phosphate + H2O -> Glycerol 3-phosphate + 2 H+ + Tetradecanoate (n-C14:0)  (cytosol)
   Genes: WP_077390765.1

60. 2-acyl-glycerophospho-ethanolamine acyltransferase (n-C14:0)
   2-Acyl-sn-glycero-3-phosphoethanolamine (n-C14:0) + ATP + Tetradecanoate (n-C14:0) -> AMP + Phosphatidylethanolamine (ditetradecanoyl, n-C14:0) + Diphosphate  (cytosol)

61. Lysophospholipase L2 (2-acylglycerophosphotidate, n-C14:1), EC 3.1.1.5
   2-tetradec-7-enoyl-sn-glycerol 3-phosphate + H2O -> Glycerol 3-phosphate + 2 H+ + Tetradecenoate (n-C14:1)  (cytosol)
   Genes: WP_077390765.1

62. 2-acyl-glycerophospho-ethanolamine acyltransferase (n-C14:1)
   2-Acyl-sn-glycero-3-phosphoethanolamine (n-C14:1) + ATP + Tetradecenoate (n-C14:1) -> AMP + Phosphatidylethanolamine (ditetradec-7-enoyl, n-C14:1) + Diphosphate  (cytosol)

63. Lysophospholipase L2 (2-acylglycerophosphotidate, n-C16:0), EC 3.1.1.5
   2-hexadecanoyl-sn-glycerol 3-phosphate + H2O -> Glycerol 3-phosphate + 2 H+ + Hexadecanoate (n-C16:0)  (cytosol)
   Genes: WP_077390765.1

64. 2-acyl-glycerophospho-ethanolamine acyltransferase (n-C16:0), EC 2.3.1.40
   2-Acyl-sn-glycero-3-phosphoethanolamine (n-C16:0) + ATP + Hexadecanoate (n-C16:0) -> AMP + Phosphatidylethanolamine (dihexadecanoyl, n-C16:0) + Diphosphate  (cytosol)

65. Lysophospholipase L2 (2-acylglycerophosphotidate, n-C16:1)
   2-hexadec-9-enoyl-sn-glycerol 3-phosphate + H2O -> Glycerol 3-phosphate + 2 H+ + Hexadecenoate (n-C16:1)  (cytosol)
   Genes: WP_077390765.1

66. 2-acyl-glycerophospho-ethanolamine acyltransferase (n-C16:1)
   2-Acyl-sn-glycero-3-phosphoethanolamine (n-C16:1) + ATP + Hexadecenoate (n-C16:1) -> AMP + Phosphatidylethanolamine (dihexadec-9enoyl, n-C16:1) + Diphosphate  (cytosol)

67. Lysophospholipase L2 (2-acylglycerophosphotidate, n-C18:0), EC 3.1.1.5
   2-octadecanoyl-sn-glycerol 3-phosphate + H2O -> Glycerol 3-phosphate + 2 H+ + Octadecanoate (n-C18:0)  (cytosol)
   Genes: WP_077390765.1

68. 2-acyl-glycerophospho-ethanolamine acyltransferase (n-C18:0), EC 2.3.1.40
   2-Acyl-sn-glycero-3-phosphoethanolamine (n-C18:0) + ATP + Octadecanoate (n-C18:0) -> AMP + Phosphatidylethanolamine (dioctadecanoyl, n-C18:0) + Diphosphate  (cytosol)

69. Lysophospholipase L2 (2-acylglycerophosphotidate, n-C18:1)
   2-octadec-11-enoyl-sn-glycerol 3-phosphate + H2O -> Glycerol 3-phosphate + 2 H+ + Octadecenoate (n-C18:1)  (cytosol)
   Genes: WP_077390765.1

70. 2-acyl-glycerophospho-ethanolamine acyltransferase (n-C18:1)
   2-Acyl-sn-glycero-3-phosphoethanolamine (n-C18:1) + ATP + Octadecenoate (n-C18:1) -> AMP + Phosphatidylethanolamine (dioctadec-11-enoyl, n-C18:1) + Diphosphate  (cytosol)

71. Lysophospholipase L2 (2-acylglycerophosphoglycerol, n-C12:0)
   2-Acyl-sn-glycero-3-phosphoglycerol (n-C12:0) + H2O -> Dodecanoate (n-C12:0) + Glycerophosphoglycerol + H+  (cytosol)
   Genes: WP_077390765.1

72. Glycerophosphodiester phosphodiesterase (Glycerophosphoglycerol), EC 3.1.4.46
   Glycerophosphoglycerol + H2O -> Glycerol + Glycerol 3-phosphate + H+  (cytosol)

73. Lysophospholipase L2 (2-acylglycerophosphoglycerol, n-C14:0)
   2-Acyl-sn-glycero-3-phosphoglycerol (n-C14:0) + H2O -> Glycerophosphoglycerol + H+ + Tetradecanoate (n-C14:0)  (cytosol)
   Genes: WP_077390765.1

74. Lysophospholipase L2 (2-acylglycerophosphoglycerol, n-C16:0)
   2-Acyl-sn-glycero-3-phosphoglycerol (n-C16:0) + H2O -> Glycerophosphoglycerol + H+ + Hexadecanoate (n-C16:0)  (cytosol)
   Genes: WP_077390765.1

75. Lysophospholipase L2 (2-acylglycerophosphoglycerol, n-C16:1)
   2-Acyl-sn-glycero-3-phosphoglycerol (n-C16:1) + H2O -> Glycerophosphoglycerol + H+ + Hexadecenoate (n-C16:1)  (cytosol)
   Genes: WP_077390765.1

76. Lysophospholipase L2 (2-acylglycerophosphoglycerol, n-C18:0)
   2-Acyl-sn-glycero-3-phosphoglycerol (n-C18:0) + H2O -> Glycerophosphoglycerol + H+ + Octadecanoate (n-C18:0)  (cytosol)
   Genes: WP_077390765.1

77. Lysophospholipase L2 (2-acylglycerophosphoglycerol, n-C18:1)
   2-Acyl-sn-glycero-3-phosphoglycerol (n-C18:1) + H2O -> Glycerophosphoglycerol + H+ + Octadecenoate (n-C18:1)  (cytosol)
   Genes: WP_077390765.1

78. Phosphatidylglycerol phosphate phosphatase (periplasm, n-C14:0), EC 3.1.3.27
   H2O + Phosphatidylglycerophosphate (didodecanoyl, n-C12:0) -> Phosphatidylglycerol (didodecanoyl, n-C12:0) + Phosphate  (periplasm)

79. Phospholipase A1 (phosphatidylglycerol, n-C12:0) (periplasm)
   H2O + Phosphatidylglycerol (didodecanoyl, n-C12:0) -> 2-Acyl-sn-glycero-3-phosphoglycerol (n-C12:0) + Dodecanoate (n-C12:0) + H+  (periplasm)

80. Phosphatidylglycerol phosphate phosphatase (periplasm, n-C14:0)
   H2O + Phosphatidylglycerophosphate (ditetradecanoyl, n-C14:0) -> Phosphatidylglycerol (ditetradecanoyl, n-C14:0) + Phosphate  (periplasm)

81. Phospholipase A1 (phosphatidylglycerol, n-C14:0) (periplasm)
   H2O + Phosphatidylglycerol (ditetradecanoyl, n-C14:0) -> 2-Acyl-sn-glycero-3-phosphoglycerol (n-C14:0) + H+ + Tetradecanoate (n-C14:0)  (periplasm)

82. Phosphatidylglycerol phosphate phosphatase (periplasm, n-C16:0), EC 3.1.3.27
   H2O + Phosphatidylglycerophosphate (dihexadecanoyl, n-C16:0) -> Phosphatidylglycerol (dihexadecanoyl, n-C16:0) + Phosphate  (periplasm)

83. Phospholipase A1 (phosphatidylglycerol, n-C16:0) (periplasm)
   H2O + Phosphatidylglycerol (dihexadecanoyl, n-C16:0) -> 2-Acyl-sn-glycero-3-phosphoglycerol (n-C16:0) + H+ + Hexadecanoate (n-C16:0)  (periplasm)

84. Phosphatidylglycerol phosphate phosphatase (periplasm, n-C16:1), EC 3.1.3.27
   H2O + Phosphatidylglycerophosphate (dihexadec-9-enoyl, n-C16:1) -> Phosphatidylglycerol (dihexadec-9-enoyl, n-C16:1) + Phosphate  (periplasm)

85. Phospholipase A1 (phosphatidylglycerol, n-C16:1) (periplasm)
   H2O + Phosphatidylglycerol (dihexadec-9-enoyl, n-C16:1) -> 2-Acyl-sn-glycero-3-phosphoglycerol (n-C16:1) + H+ + Hexadecenoate (n-C16:1)  (periplasm)

86. Phosphatidylglycerol phosphate phosphatase (periplasm, n-C18:0), EC 3.1.3.27
   H2O + Phosphatidylglycerophosphate (dioctadecanoyl, n-C18:0) -> Phosphatidylglycerol (dioctadecanoyl, n-C18:0) + Phosphate  (periplasm)

87. Phospholipase A1 (phosphatidylglycerol, n-C18:0) (periplasm)
   H2O + Phosphatidylglycerol (dioctadecanoyl, n-C18:0) -> 2-Acyl-sn-glycero-3-phosphoglycerol (n-C18:0) + H+ + Octadecanoate (n-C18:0)  (periplasm)

88. Phosphatidylglycerol phosphate phosphatase (periplasm, n-C18:1), EC 3.1.3.27
   H2O + Phosphatidylglycerophosphate (dioctadec-11-enoyl, n-C18:1) -> Phosphatidylglycerol (dioctadec-11-enoyl, n-C18:1) + Phosphate  (periplasm)

89. Phospholipase A1 (phosphatidylglycerol, n-C18:1) (periplasm)
   H2O + Phosphatidylglycerol (dioctadec-11-enoyl, n-C18:1) -> 2-Acyl-sn-glycero-3-phosphoglycerol (n-C18:1) + H+ + Octadecenoate (n-C18:1)  (periplasm)

90. Phospholipase A1 (phosphatidate, n-C12:0) (periplasm), EC 3.1.1.32
   H2O + 1,2-didodecanoyl-sn-glycerol 3-phosphate -> 2-dodecanoyl-sn-glycerol 3-phosphate + Dodecanoate (n-C12:0)  (periplasm)

91. Phospholipase A1 (phosphatidate, n-C14:0) (periplasm), EC 3.1.1.32
   H2O + 1,2-ditetradecanoyl-sn-glycerol 3-phosphate -> 2-tetradecanoyl-sn-glycerol 3-phosphate + Tetradecanoate (n-C14:0)  (periplasm)

92. Phospholipase A1 (phosphatidate, n-C14:1) (periplasm), EC 3.1.1.32
   H2O + 1,2-ditetradec-7-enoyl-sn-glycerol 3-phosphate -> 2-tetradec-7-enoyl-sn-glycerol 3-phosphate + Tetradecenoate (n-C14:1)  (periplasm)

93. Phospholipase A1 (phosphatidate, n-C16:0) (periplasm), EC 3.1.1.32
   H2O + 1,2-dihexadecanoyl-sn-glycerol 3-phosphate -> 2-hexadecanoyl-sn-glycerol 3-phosphate + Hexadecanoate (n-C16:0)  (periplasm)

94. Phospholipase A1 (phosphatidate, n-C16:1) (periplasm)
   H2O + 1,2-dihexadec-9-enoyl-sn-glycerol 3-phosphate -> 2-hexadec-9-enoyl-sn-glycerol 3-phosphate + Hexadecenoate (n-C16:1)  (periplasm)

95. Phospholipase A1 (phosphatidate, n-C18:0) (periplasm), EC 3.1.1.32
   H2O + 1,2-dioctadecanoyl-sn-glycerol 3-phosphate -> 2-octadecanoyl-sn-glycerol 3-phosphate + Octadecanoate (n-C18:0)  (periplasm)

96. Phospholipase A1 (phosphatidate, n-C18:1) (periplasm)
   H2O + 1,2-dioctadec-11-enoyl-sn-glycerol 3-phosphate -> 2-octadec-11-enoyl-sn-glycerol 3-phosphate + Octadecenoate (n-C18:1)  (periplasm)

97. Phospholipase A1 (phosphatidylethanolamine, n-C12:0) (periplasm)
   H2O + Phosphatidylethanolamine (didodecanoyl, n-C12:0) -> 2-Acyl-sn-glycero-3-phosphoethanolamine (n-C12:0) + Dodecanoate (n-C12:0) + H+  (periplasm)

98. Phospholipase A1 (phosphatidylethanolamine, n-C14:0) (periplasm)
   H2O + Phosphatidylethanolamine (ditetradecanoyl, n-C14:0) -> 2-Acyl-sn-glycero-3-phosphoethanolamine (n-C14:0) + H+ + Tetradecanoate (n-C14:0)  (periplasm)

99. Phospholipase A1 (phosphatidylethanolamine, n-C14:1) (periplasm)
   H2O + Phosphatidylethanolamine (ditetradec-7-enoyl, n-C14:1) -> 2-Acyl-sn-glycero-3-phosphoethanolamine (n-C14:1) + H+ + Tetradecenoate (n-C14:1)  (periplasm)

100. Phospholipase A1 (phosphatidylethanolamine, n-C16:0) (periplasm), EC 3.1.1.32
   H2O + Phosphatidylethanolamine (dihexadecanoyl, n-C16:0) -> 2-Acyl-sn-glycero-3-phosphoethanolamine (n-C16:0) + H+ + Hexadecanoate (n-C16:0)  (periplasm)

101. Phospholipase A1 (phosphatidylethanolamine, n-C16:1) (periplasm)
   H2O + Phosphatidylethanolamine (dihexadec-9enoyl, n-C16:1) -> 2-Acyl-sn-glycero-3-phosphoethanolamine (n-C16:1) + H+ + Hexadecenoate (n-C16:1)  (periplasm)

102. Phospholipase A1 (phosphatidylethanolamine, n-C18:0) (periplasm), EC 3.1.1.32
   H2O + Phosphatidylethanolamine (dioctadecanoyl, n-C18:0) -> 2-Acyl-sn-glycero-3-phosphoethanolamine (n-C18:0) + H+ + Octadecanoate (n-C18:0)  (periplasm)

103. Phospholipase A1 (phosphatidylethanolamine, n-C18:1) (periplasm)
   H2O + Phosphatidylethanolamine (dioctadec-11-enoyl, n-C18:1) -> 2-Acyl-sn-glycero-3-phosphoethanolamine (n-C18:1) + H+ + Octadecenoate (n-C18:1)  (periplasm)

104. Sulfite reductase
   5 H+ + 3 NADH + Sulfite -> 3 H2O + Hydrogen sulfide + 3 NAD+  (cytosol)

Genes: WP_077390676.1, WP_077391632.1, WP_077389704.1, WP_077390990.1, WP_077391000.1, WP_077390681.1, WP_077390955.1, WP_077390765.1, WP_077390855.1